Pentose and glucuronate interconversions - Empedobacter falsenii
KEGG pathway efal00040
Organism: Empedobacter falsenii (Prokaryotes > Bacteria > Bacteroidota > Empedobacter)
Genes are placed on KEGG's reference pathway by orthology. The organism may not use every step.
Only part of this genome's gene assignments is listed here.
Class: Metabolism > Carbohydrate metabolism

Galacturonate degradation, bacteria, galacturonate => pyruvate + glyceraldehyde-3P (module M00631, complete in this genome)
1. D-Galacturonate <=> D-Tagaturonate (R01983, EC 5.3.1.12). Catalysed by glucuronate isomerase: uxaC (FH779_07840).
2. D-Tagaturonate => D-Altronate. D-Altronate + NAD+ <=> D-Tagaturonate + NADH + H+ (R02555, EC 1.1.1.58). Catalysed by tagaturonate reductase: FH779_07820.
3. D-Altronate => 2-Dehydro-3-deoxy-D-gluconate. D-Altronate <=> 2-Dehydro-3-deoxy-D-gluconate + H2O (R01540, EC 4.2.1.7). Catalysed by altronate hydrolase: FH779_07815.
4. 2-Dehydro-3-deoxy-D-gluconate <=> 2-Dehydro-3-deoxy-6-phospho-D-gluconate. ATP + 2-Dehydro-3-deoxy-D-gluconate <=> ADP + 2-Dehydro-3-deoxy-6-phospho-D-gluconate (R01541, EC 2.7.1.45). Catalysed by 2-dehydro-3-deoxygluconokinase: FH779_07835.
5. 2-Dehydro-3-deoxy-6-phospho-D-gluconate <=> Pyruvate + D-Glyceraldehyde 3-phosphate. 2-Dehydro-3-deoxy-6-phospho-D-gluconate <=> D-Glyceraldehyde 3-phosphate + Pyruvate (R05605, EC 4.1.2.14). Catalysed by 2-dehydro-3-deoxyphosphogluconate aldolase / (4S)-4-hydroxy-2-oxoglutarate aldolase: FH779_07830.

Further reactions
UDP-glucose <=> UDP-glucuronate. UDP-glucose + H2O + 2 NAD+ <=> UDP-glucuronate + 2 NADH + 2 H+ (R00286, EC 1.1.1.22). Catalysed by UDPglucose 6-dehydrogenase: FH779_01720.
Pectin => Pectate. Pectin + n H2O <=> n Methanol + Pectate (R02362, EC 3.1.1.11). Catalysed by pectinesterase: FH779_07745, FH779_07780.
D-Glucuronate <=> D-Fructuronate (R01482, EC 5.3.1.12). Catalysed by glucuronate isomerase: uxaC.
Pectate => 4-(4-Deoxy-alpha-D-gluc-4-enuronosyl)-D-galacturonate. Pectate <=> 4-(4-Deoxy-alpha-D-gluc-4-enuronosyl)-D-galacturonate + Pectate (R02361, EC 4.2.2.2). Catalysed by pectate lyase: FH779_10620.
5-Dehydro-4-deoxy-D-glucuronate <=> (4S)-4,6-Dihydroxy-2,5-dioxohexanoate (R04383, EC 5.3.1.17). Catalysed by 4-deoxy-L-threo-5-hexosulose-uronate ketol-isomerase: kduI (FH779_07850).
D-Ribulose 5-phosphate <=> D-Xylulose 5-phosphate (R01529, EC 5.1.3.1). Catalysed by ribulose-phosphate 3-epimerase: FH779_14860.

Modules complete in this genome
Galacturonate degradation, bacteria, galacturonate => pyruvate + glyceraldehyde-3P (M00631)
